XMP biosynthesis via de novo pathway in Clostridium grantii DSM 8605

Class: Purine metabolism. Proteins placed by automatic annotation (unreviewed entries).

Sub-pathway: XMP from IMP
Step 1 of 1: IMP dehydrogenase (EC 1.1.1.205). Genes: guaB (SAMN02745207_03598, A0A1M5XGI7)
  IMP + NAD(+) + H2O = XMP + NADH + H(+) [RHEA:11708]
